A KEGG organism pathway
Organism: Herbaspirillum sp. meg3 (Prokaryotes > Bacteria > Betaproteobacteria > Herbaspirillum)
Projected from a reference pathway through KEGG orthologs, so not all of it need apply to this organism.

[Reaction sequence 1]
Step 1: D-Fructose 6-phosphate + D-Glyceraldehyde 3-phosphate <=> D-Erythrose 4-phosphate + D-Xylulose 5-phosphate (R01067, EC 2.2.1.1). Catalysed by transketolase: tkt (hmeg3_06785), hmeg3_21570, hmeg3_21575.
Step 2: D-Erythrose 4-phosphate + D-Fructose 6-phosphate <=> Sedoheptulose 7-phosphate + D-Glyceraldehyde 3-phosphate. Sedoheptulose 7-phosphate + D-Glyceraldehyde 3-phosphate <=> D-Erythrose 4-phosphate + D-Fructose 6-phosphate (R08575, EC 2.2.1.2). Catalysed by transaldolase: tal (hmeg3_17875).
Step 3: Sedoheptulose 7-phosphate + D-Glyceraldehyde 3-phosphate <=> D-Ribose 5-phosphate + D-Xylulose 5-phosphate (R01641, EC 2.2.1.1). Catalysed by transketolase: tkt, hmeg3_21570, hmeg3_21575.
Step 4: D-Xylulose 5-phosphate <=> D-Ribulose 5-phosphate. D-Ribulose 5-phosphate <=> D-Xylulose 5-phosphate (R01529, EC 5.1.3.1). Catalysed by ribulose-phosphate 3-epimerase: hmeg3_04460.
Step 5: D-Ribulose 5-phosphate <=> D-Ribose 5-phosphate. D-Ribose 5-phosphate <=> D-Ribulose 5-phosphate (R01056, EC 5.3.1.6). Catalysed by ribose 5-phosphate isomerase A: hmeg3_17790.

[Reaction sequence 2]
Step 1: beta-D-Glucose 6-phosphate => D-Glucono-1,5-lactone 6-phosphate. beta-D-Glucose 6-phosphate + NADP+ <=> D-Glucono-1,5-lactone 6-phosphate + NADPH + H+ (R02736, EC 1.1.1.363, 1.1.1.49). Catalysed by glucose-6-phosphate 1-dehydrogenase: zwf (hmeg3_17860), zwf (hmeg3_19110).
Step 2: D-Glucono-1,5-lactone 6-phosphate => 6-Phospho-D-gluconate. D-Glucono-1,5-lactone 6-phosphate + H2O <=> 6-Phospho-D-gluconate (R02035, EC 3.1.1.31). Catalysed by 6-phosphogluconolactonase: hmeg3_15590.
Step 3: 6-Phospho-D-gluconate => 2-Dehydro-3-deoxy-6-phospho-D-gluconate. 6-Phospho-D-gluconate <=> 2-Dehydro-3-deoxy-6-phospho-D-gluconate + H2O (R02036, EC 4.2.1.12). Catalysed by phosphogluconate dehydratase: hmeg3_17850.
Step 4: 2-Dehydro-3-deoxy-6-phospho-D-gluconate <=> D-Glyceraldehyde 3-phosphate + Pyruvate (R05605, EC 4.1.2.14). Catalysed by 2-dehydro-3-deoxyphosphogluconate aldolase / (4S)-4-hydroxy-2-oxoglutarate aldolase: hmeg3_17845.

[Reaction sequence 3 (genes listed for only part of it)]
Step 1: beta-D-Glucose 6-phosphate => D-Glucono-1,5-lactone 6-phosphate. Reaction R02736 (zwf), as in step 1 of reaction sequence 2. Alternatively: beta-D-Glucose 6-phosphate + NAD+ <=> D-Glucono-1,5-lactone 6-phosphate + NADH + H+ (R10907, EC 1.1.1.363). Catalysed by glucose-6-phosphate 1-dehydrogenase: zwf.
Step 2: D-Glucono-1,5-lactone 6-phosphate => 6-Phospho-D-gluconate. Reaction R02035 (hmeg3_15590), as in step 2 of reaction sequence 2.
Step 3: 6-Phospho-D-gluconate => D-Ribulose 5-phosphate. Reaction R01528 or R10221. No gene is listed for this step.
Step 4: D-Ribulose 5-phosphate <=> D-Xylulose 5-phosphate. Reaction R01529 (hmeg3_04460), as in step 4 of reaction sequence 1.
Step 5: From the product of step 3: D-Ribulose 5-phosphate <=> D-Ribose 5-phosphate. Reaction R01056 (hmeg3_17790), as in step 5 of reaction sequence 1.
Step 6: D-Ribose 5-phosphate + D-Xylulose 5-phosphate <=> Sedoheptulose 7-phosphate + D-Glyceraldehyde 3-phosphate. Reaction R01641 (tkt, hmeg3_21570, hmeg3_21575), as in step 3 of reaction sequence 1.
Step 7: Sedoheptulose 7-phosphate + D-Glyceraldehyde 3-phosphate <=> D-Erythrose 4-phosphate + D-Fructose 6-phosphate. Reaction R08575 (tal), as in step 2 of reaction sequence 1.
Step 8: D-Erythrose 4-phosphate + D-Xylulose 5-phosphate <=> D-Fructose 6-phosphate + D-Glyceraldehyde 3-phosphate. Reaction R01067 (tkt, hmeg3_21570, hmeg3_21575), as in step 1 of reaction sequence 1.
Step 9: D-Fructose 6-phosphate <=> alpha-D-Glucose 6-phosphate. alpha-D-Glucose 6-phosphate <=> D-Fructose 6-phosphate (R13199, EC 5.3.1.9). Catalysed by glucose-6-phosphate isomerase: hmeg3_17855.
Step 10: alpha-D-Glucose 6-phosphate <=> beta-D-Glucose 6-phosphate (R02739, EC 5.3.1.9). Catalysed by glucose-6-phosphate isomerase: hmeg3_17855.

[Further reactions]
* D-Fructose 1,6-bisphosphate <=> D-Glyceraldehyde 3-phosphate. D-Fructose 1,6-bisphosphate <=> Glycerone phosphate + D-Glyceraldehyde 3-phosphate (R01068, EC 4.1.2.13). Catalysed by fructose-bisphosphate aldolase, class II: hmeg3_20075.
* D-Ribose 5-phosphate <=> 5-Phospho-alpha-D-ribose 1-diphosphate. ATP + D-Ribose 5-phosphate <=> AMP + 5-Phospho-alpha-D-ribose 1-diphosphate (R01049, EC 2.7.6.1). Catalysed by ribose-phosphate pyrophosphokinase: hmeg3_04300.
* 2-Dehydro-3-deoxy-D-gluconate => 2-Dehydro-3-deoxy-6-phospho-D-gluconate. ATP + 2-Dehydro-3-deoxy-D-gluconate <=> ADP + 2-Dehydro-3-deoxy-6-phospho-D-gluconate (R01541, EC 2.7.1.45). Catalysed by 2-dehydro-3-deoxygluconokinase: hmeg3_13895, hmeg3_16070.
* D-Fructose 1,6-bisphosphate => D-Fructose 6-phosphate. D-Fructose 1,6-bisphosphate + H2O <=> D-Fructose 6-phosphate + Orthophosphate (R00762, EC 3.1.3.11). Catalysed by fructose-1,6-bisphosphatase I: hmeg3_18770.
* alpha-D-Glucose 6-phosphate <=> beta-D-Fructose 6-phosphate (R02740, EC 5.3.1.9). Catalysed by glucose-6-phosphate isomerase: hmeg3_17855.
* D-Gluconic acid => 6-Phospho-D-gluconate. ATP + D-Gluconic acid <=> ADP + 6-Phospho-D-gluconate (R01737, EC 2.7.1.12). Catalysed by gluconokinase: gntK (hmeg3_05105).
* D-Gluconic acid <=> 2-Keto-D-gluconic acid. D-Gluconic acid + NADP+ <=> 2-Keto-D-gluconic acid + NADPH + H+ (R01739, EC 1.1.1.215). Catalysed by glyoxylate/hydroxypyruvate/2-ketogluconate reductase: hmeg3_14570, hmeg3_16065.
* D-Gluconic acid => 2-Keto-D-gluconic acid. D-Gluconic acid + FAD <=> 2-Keto-D-gluconic acid + FADH2 (R01741, EC 1.1.99.3). Catalysed by gluconate 2-dehydrogenase alpha chain: hmeg3_03925, hmeg3_17690; gluconate 2-dehydrogenase gamma chain: hmeg3_03930, hmeg3_17685; gluconate 2-dehydrogenase (acceptor) , cytochrome c subunit: hmeg3_17695.
* D-Glycerate => 2-Phospho-D-glycerate. D-Glycerate + ATP <=> 2-Phospho-D-glycerate + ADP (R08572, EC 2.7.1.165). Catalysed by glycerate 2-kinase: hmeg3_17040.
* D-Glucono-1,5-lactone => D-Gluconic acid. D-Glucono-1,5-lactone + H2O <=> D-Gluconic acid (R01519, EC 3.1.1.17). Catalysed by gluconolactonase: hmeg3_24050.
* D-Ribose <=> D-Ribose 5-phosphate. ATP + D-Ribose <=> ADP + D-Ribose 5-phosphate (R01051, EC 2.7.1.15). Catalysed by ribokinase: rbsK (hmeg3_07015).
* alpha-D-Ribose 1-phosphate <=> D-Ribose 5-phosphate (R01057, EC 5.4.2.2). Catalysed by phosphoglucomutase: hmeg3_12485; phosphomannomutase / phosphoglucomutase: hmeg3_21155.
* Deoxyribose <=> 2-Deoxy-D-ribose 5-phosphate. 2-Deoxy-D-ribose 5-phosphate + ADP <=> Deoxyribose + ATP (R02750, EC 2.7.1.15). Catalysed by ribokinase: rbsK.

The pathway described above: Pentose phosphate pathway - Herbaspirillum sp. meg3
KEGG pathway hee00030
Class: Metabolism > Carbohydrate metabolism

[Modules complete in this genome]
* Glucuronate degradation, glucuronate => pyruvate + glyceraldehyde-3P (M00061)
* PRPP biosynthesis, ribose-5P => PRPP (M00005)
* Pentose phosphate pathway, non-oxidative phase, fructose-6P => ribose-5P (M00007)
* Entner-Doudoroff pathway, glucose-6P => glyceraldehyde-3P + pyruvate (M00008)
